RNA processing > pre-RNA splicing > U12-type-intron-specific minor spliceosome > U11 small nuclear ribonucleoprotein particle (snRNP) > protein factor (U11-48K)
Lotus japonicus, MapMan bin assignment (MapMan store resource 543)

Identifier: 16.1.2.1.2
Parent bin: RNA processing > pre-RNA splicing > U12-type-intron-specific minor spliceosome > U11 small nuclear ribonucleoprotein particle (snRNP)

Genes assigned to this bin (1):
- lotjagi3g1v0098700
